EIF5A hypusination in Sodiomyces alkalinus F11

Class: Protein modification. Proteins placed by automatic annotation (unreviewed entries).

Member: deoxyhypusine monooxygenase (EC 1.14.99.29). Genes: LIA1 (SODALDRAFT_330500, A0A3N2Q1X1)
  [eIF5A protein]-deoxyhypusine + AH2 + O2 = [eIF5A protein]-hypusine + A + H2O [RHEA:14101]
